Organism: Glaciimonas soli. Proteins placed by automatic annotation (unreviewed entries).

Member: aldose 1-epimerase (EC 5.1.3.3). Genes: GEV47_03660 (A0A843YQI4)
  alpha-D-glucose = beta-D-glucose [RHEA:10264]

Pathway: hexose metabolism (carbohydrate metabolism) in Glaciimonas soli.
